Lipopolysaccharide biosynthesis in Spartinivicinus marinus

Class: Bacterial outer membrane biogenesis. Proteins placed by automatic annotation (unreviewed entries).

Member: 3-deoxy-8-phosphooctulonate synthase (EC 2.5.1.55). Genes: kdsA (H0A36_04895, A0A853I6Z3)
  D-arabinose 5-phosphate + phosphoenolpyruvate + H2O = 3-deoxy-alpha-D-manno-2-octulosonate-8-phosphate + phosphate [RHEA:14053]
Member: Kdo2-lipid IVA acyltransferase (EC 2.3.1.241). Genes: lpxL (H0A36_16290, A0A853I7A5), lpxL (H0A36_09455, A0A853I9L0)
  an alpha-Kdo-(2->4)-alpha-Kdo-(2->6)-lipid IVA + a fatty acyl-[ACP] = an alpha-Kdo-(2->4)-alpha-Kdo-(2->6)-(acyl)-lipid IVA + holo-[ACP] [RHEA:69396]
